Heparan sulfate biosynthesis in Oxyruncus cristatus

Class: Glycan metabolism. Proteins placed by automatic annotation (unreviewed entries).

Member: [heparan sulfate]-glucosamine N-sulfotransferase (EC 2.8.2.8). Genes: Ndst1 (OXYCRI_R01201, A0A7L0ZC00)
  alpha-D-glucosaminyl-[heparan sulfate](n) + 3'-phosphoadenylyl sulfate = N-sulfo-alpha-D-glucosaminyl-[heparan sulfate](n) + adenosine 3',5'-bisphosphate + 2 H(+) [RHEA:21980]
Member: protein xylosyltransferase (EC 2.4.2.26). Genes: Xylt1 (OXYCRI_R02964, A0A7L0Z8V0), Xylt2 (OXYCRI_R11988, A0A7L0ZIU6)
  L-seryl-[protein] + UDP-alpha-D-xylose = 3-O-(beta-D-xylosyl)-L-seryl-[protein] + UDP + H(+) [RHEA:50192]
Other members. Genes: Ndst2 (OXYCRI_R00263, A0A7L0Z4U5), Ndst4 (OXYCRI_R10882, A0A7L0ZCC1)
